L-arginine biosynthesis in Rotaria socialis

Class: Amino-acid biosynthesis. Proteins placed by automatic annotation (unreviewed entries).

Other members. Genes: UJA718_LOCUS16464 (A0A817NQ41)
